Circadian rhythm - fly - Salvelinus namaycush (lake trout)
KEGG pathway snh04711
Organism: Salvelinus namaycush (lake trout) (Eukaryotes > Animals > Fishes > other Teleostei)
The steps and any description are KEGG's general ones. This genome's genes are matched to them by orthology.
Class: Organismal Systems > Environmental adaptation

Interactions and regulation (reference wiring, genes placed by orthology):
- 120029827 [CSNK1E] group (120029827 [CSNK1E], 120033923 [CSNK1E], 120037868 [CSNK1E], 120045709 [CSNK1E]) phosphorylates 120020410 [PER2]/120056300 [PER2].
- 120020410 [PER2]/120056300 [PER2] activates the complex of 120029827 [CSNK1E] group + 120020410 [PER2]/120056300 [PER2].
- The complex of 120029827 [CSNK1E] group + 120020410 [PER2]/120056300 [PER2] changes state to the complex of 120029827 [CSNK1E] group + 120020410 [PER2]/120056300 [PER2].
- The complex of 120029827 [CSNK1E] group + 120020410 [PER2]/120056300 [PER2] changes state to the complex of 120029827 [CSNK1E] group + 120020410 [PER2]/120056300 [PER2].
- The complex of 120029827 [CSNK1E] group + 120020410 [PER2]/120056300 [PER2] inhibits the complex of 120046709 [ARNTL] + clockb/120051867 [CLOCK]/120054929 [CLOCK].
- The complex of 120046709 [ARNTL] + clockb/120051867 [CLOCK]/120054929 [CLOCK] induces expression of 120020410 [PER2]/120056300 [PER2].

Genes:
- clockb (120036034): clock circadian regulator b [K02223; EC 2.3.1.48]
- 120051867: circadian locomoter output cycles protein kaput-like [K02223; EC 2.3.1.48]
- 120054929: circadian locomoter output cycles protein kaput-like isoform X1 [K02223; EC 2.3.1.48]
- 120046709: aryl hydrocarbon receptor nuclear translocator-like protein 1 isoform X1 [K02296]
- 120020410: LOW QUALITY PROTEIN: period circadian protein homolog 2-like [K02633]
- 120056300: period circadian protein homolog 2-like [K02633]
- 120033312: glycogen synthase kinase-3 beta isoform X1 [K03083; EC 2.7.11.26]
- 120051240: glycogen synthase kinase-3 beta-like isoform X1 [K03083; EC 2.7.11.26]
- 120058450: glycogen synthase kinase-3 beta-like isoform X1 [K03083; EC 2.7.11.26]
- 120064165: glycogen synthase kinase-3 beta-like isoform X1 [K03083; EC 2.7.11.26]
- 120029827: casein kinase I-like [K08960; EC 2.7.11.1]
- 120033923: casein kinase I-like [K08960; EC 2.7.11.1]
- 120037868: casein kinase I [K08960; EC 2.7.11.1]
- 120045709: casein kinase I-like [K08960; EC 2.7.11.1]
